Organism: Tropilaelaps mercedesae. Proteins placed by automatic annotation (unreviewed entries).

Sub-pathway: L-glutamate from 2-oxoglutarate and L-glutamine (NAD(+) route)
Step 1 of 1: glutamate synthase (NADH) (EC 1.4.1.14). Genes: BIW11_07073 (A0A1V9XVH3)
  2 L-glutamate + NAD(+) = L-glutamine + 2-oxoglutarate + NADH + H(+) [RHEA:13753]

Pathway: L-glutamate biosynthesis via GLT pathway (amino-acid biosynthesis) in Tropilaelaps mercedesae.
